Vesicle trafficking > anterograde trafficking > Coat protein II (COPII) coatomer machinery > coat protein complex > scaffolding component Sec13
Solanum lycopersicum, MapMan bin assignment (MapMan store resource 539)

Identifier: 22.1.1.1.1
Parent bin: Vesicle trafficking > anterograde trafficking > Coat protein II (COPII) coatomer machinery > coat protein complex

Genes assigned to this bin (2):
- LOC101257847 (protein transport protein SEC13 homolog B)
- LOC101265789 (protein transport protein SEC13 homolog B)
